Minicystis-rosea (paromita98/RECONSTRUCTION-OF-GENOME-SCALE-METABOLIC-MODEL): pinobanksin biosynthesis
Organism: Minicystis rosea
15 reactions.

1. flavanone lyase (decyclizing) (rxn01769_c0), EC 5.5.1.6
   Isosalipurpol → Naringenin  (cytosol)

2. flavanone,2-oxoglutarate:oxygen oxidoreductase (3-hydroxylating) (rxn01767_c0), EC 1.14.11.9
   O2 + 2-Oxoglutarate + Naringenin → CO2 + Succinate + Aromadendrin  (cytosol)

3. Flavanone lyase (decyclizing) (rxn02075_c0), EC 5.5.1.6
   2'-Hydroxychalcone → Flavanone  (cytosol)

4. flavanone,2-oxoglutarate:oxygen oxidoreductase (3-hydroxylating) (rxn05073_c0), EC 1.14.11.9
   O2 + 2-Oxoglutarate + Flavanone → CO2 + Succinate + Dihydroflavonol  (cytosol)

5. flavanone,2-oxoglutarate:oxygen oxidoreductase (3-hydroxylating) (rxn02602_c0), EC 1.14.11.9
   O2 + 2-Oxoglutarate + Eriodictyol → CO2 + Succinate + Taxifolin  (cytosol)

6. Taxofolin isomerase (rxn90086_c0), EC 5.5.1.6
   Taxifolin ⇌ Alphitonin-c0  (cytosol)

7. flavanone,2-oxoglutarate:oxygen oxidoreductase (3-hydroxylating) (rxn03414_c0), EC 1.14.11.9
   O2 + 2-Oxoglutarate + Dihydrotricetin → CO2 + Succinate + Ampelopsin  (cytosol)

8. flavanone lyase (decyclizing) (rxn04411_c0), EC 5.5.1.6
   Isoliquiritigenin → Liquiritigenin  (cytosol)

9. flavanone,2-oxoglutarate:oxygen oxidoreductase (3-hydroxylating) (rxn07786_c0), EC 1.14.11.9
   O2 + 2-Oxoglutarate + Liquiritigenin → CO2 + Succinate + Garbanzol  (cytosol)

10. flavanone lyase (decyclizing) (rxn07780_c0), EC 5.5.1.6
   Pinocembrin chalcone → Pinocembrin  (cytosol)

11. flavanone,2-oxoglutarate:oxygen oxidoreductase (3-hydroxylating) (rxn07783_c0), EC 1.14.11.9
   O2 + 2-Oxoglutarate + Pinocembrin → CO2 + Succinate + Pinobanksin  (cytosol)

12. flavanone lyase (decyclizing) (rxn07785_c0), EC 5.5.1.6
   Butein → Butin  (cytosol)

13. flavanone,2-oxoglutarate:oxygen oxidoreductase (3-hydroxylating) (rxn07787_c0), EC 1.14.11.9
   O2 + 2-Oxoglutarate + Butin → CO2 + Succinate + Fustin  (cytosol)

14. Flavanone lyase (decyclizing) (rxn15378_c0), EC 5.5.1.6
   2'-Hydroxychalcone → (2S)-Flavanone  (cytosol)

15. flavanone,2-oxoglutarate:oxygen oxidoreductase (3-hydroxylating) (rxn15670_c0), EC 1.14.11.9
   O2 + 2-Oxoglutarate + (2S)-Flavanone → CO2 + Succinate + Dihydroflavonol  (cytosol)